Organism: Arabidopsis thaliana
Source: MapMan bin assignment (Mercator4 X4, Ensembl Plants 39)

Genes assigned to this bin (1):
- rpl36 (ribosomal protein L36)

MapMan bin: Protein biosynthesis > organelle translation machineries > plastidial ribosome > large subunit proteome > psRPL36 component
Identifier: 17.6.2.1.31
Parent bin: Protein biosynthesis > organelle translation machineries > plastidial ribosome > large subunit proteome
